MapMan bin: Lipid metabolism > fatty acid biosynthesis > plastidial fatty acid synthase (ptFAS) system > elongation of exogenous fatty acid chains
Species: Capsicum annuum
Database: MapMan bin assignment (PLAZA 5.0)
Identifier: 5.1.4.6
Parent bin: Lipid metabolism > fatty acid biosynthesis > plastidial fatty acid synthase (ptFAS) system
Child terms with annotated genes: Lipid metabolism > fatty acid biosynthesis > plastidial fatty acid synthase (ptFAS) system > elongation of exogenous fatty acid chains > medium-chain acyl-ACP synthetase (1)

Lipid metabolism > fatty acid biosynthesis > plastidial fatty acid synthase (ptFAS) system > elongation of exogenous fatty acid chains > medium-chain acyl-ACP synthetase (1):
- CAN.G1155.12
